Organism: Trifolium pratense
Source: MapMan bin assignment (PLAZA 5.0)

Genes assigned to this bin (1):
- TPR.G20181

MapMan bin: Secondary metabolism > phenolics > flavonoid biosynthesis > anthocyanidins > dihydroflavonol 4-reductase
Identifier: 9.2.2.10.1
Parent bin: Secondary metabolism > phenolics > flavonoid biosynthesis > anthocyanidins
